Organism: Rahnella aceris Y9602, genome GCF_000187705.1 (Gammaproteobacteria); 7 of 16 orthologous groups of one pathway present.

- RpoB, DNA-directed RNA polymerase, beta subunit/140 kD subunit (COG0085): RAHAQ_RS20535 (WP_013577409.1, 1342 aa)
- RpoC, DNA-directed RNA polymerase, beta' subunit/160 kD subunit (COG0086): RAHAQ_RS20530 (WP_013577408.1, 1406 aa)
- RpoD, DNA-directed RNA polymerase, sigma subunit (sigma70/sigma32) (COG0568): RAHAQ_RS03040 (WP_013573945.1, 612 aa), RAHAQ_RS03415 (WP_013574019.1, 328 aa), RAHAQ_RS20895 (WP_013577470.1, 285 aa)
- RpoE, DNA-directed RNA polymerase specialized sigma subunit, sigma24 family (COG1595): RAHAQ_RS00615 (WP_013573474.1, 151 aa), RAHAQ_RS06925 (WP_013574698.1, 193 aa), RAHAQ_RS17080 (WP_013576726.1, 191 aa)
- RpoN, DNA-directed RNA polymerase specialized sigma subunit, sigma54 homolog (COG1508): RAHAQ_RS19760 (WP_013577258.1, 477 aa)
- RpoZ, DNA-directed RNA polymerase, subunit K/omega (COG1758): RAHAQ_RS21805 (WP_013577639.1, 91 aa)
- FliA, DNA-directed RNA polymerase specialized sigma subunit (COG1191): RAHAQ_RS12260 (WP_013575777.1, 240 aa)
Not found in this genome: RpoA (COG0202), RpoE (COG3343), RpoEps (COG5503), RpoF (COG1460), RPB5 (COG2012), RPB7 (COG1095), RPB9 (COG1594), RPB11 (COG1761), RPC10 (COG1996)

Pathway or system: RNA polymerase.
